Organism: Pelagerythrobacter aerophilus. Proteins placed by automatic annotation (unreviewed entries).

Sub-pathway: CDP-diacylglycerol from sn-glycerol 3-phosphate
Step 3 of 3: phosphatidate cytidylyltransferase (EC 2.7.7.41). Genes: D2V04_07155 (A0A418NKH6)
  a 1,2-diacyl-sn-glycero-3-phosphate + CTP + H(+) = a CDP-1,2-diacyl-sn-glycerol + diphosphate [RHEA:16229]

Pathway: CDP-diacylglycerol biosynthesis (phospholipid metabolism) in Pelagerythrobacter aerophilus.
